Ethanolamine degradation in Acinetobacter bouvetii DSM 14964 = CIP 107468

Class: Amine and polyamine degradation. Proteins placed by automatic annotation (unreviewed entries).

Member: ethanolamine ammonia-lyase (EC 4.3.1.7). Genes: eutC (F941_00708, N9CCX5), eutB (F941_00707, N9CDV1)
  ethanolamine = acetaldehyde + NH4(+) [RHEA:15313]
